A KEGG organism pathway
Organism: Actinotignum urinale (Prokaryotes > Bacteria > Actinomycetota > Actinotignum)
Derived from the reference map by orthology, which does not show that the pathway is active here.
Only part of this genome's gene assignments is listed here.

## Reactions
* trans-3-Chloro-2-propene-1-ol => trans-3-Chloroallyl aldehyde. trans-3-Chloro-2-propene-1-ol + NAD+ <=> trans-3-Chloroallyl aldehyde + NADH + H+ (R05233, EC 1.1.1.1). Catalysed by acetaldehyde dehydrogenase / alcohol dehydrogenase: adhE (CJ184_003800).
* cis-3-Chloro-2-propene-1-ol => cis-3-Chloroallyl aldehyde. cis-3-Chloro-2-propene-1-ol + NAD+ <=> cis-3-Chloroallyl aldehyde + NADH + H+ (R05234, EC 1.1.1.1). Catalysed by acetaldehyde dehydrogenase / alcohol dehydrogenase: adhE.

The pathway described above: Chloroalkane and chloroalkene degradation - Actinotignum urinale
KEGG pathway auu00625
Class: Metabolism > Xenobiotics biodegradation and metabolism
